Organism: Oncorhynchus mykiss. Proteins placed by automatic annotation (unreviewed entries).

Sub-pathway: S-adenosylmethioninamine from S-adenosyl-L-methionine
Step 1 of 1: adenosylmethionine decarboxylase (EC 4.1.1.50). Genes: ENSOMYG00000011957.2 (A0A8C7PN50), ENSOMYG00000043786.2 (A0A8C7WI15)
  S-adenosyl-L-methionine + H(+) = S-adenosyl 3-(methylsulfanyl)propylamine + CO2 [RHEA:15981]

Pathway: S-adenosylmethioninamine biosynthesis (amine and polyamine biosynthesis) in Oncorhynchus mykiss.
